Vesicle trafficking > endocytic trafficking > ESCRT-mediated sorting > ESCRT-II complex > component VPS25
Arabidopsis thaliana, MapMan bin assignment (MapMan store resource 532)

Identifier: 22.3.1.2.2
Parent bin: Vesicle trafficking > endocytic trafficking > ESCRT-mediated sorting > ESCRT-II complex

Genes assigned to this bin (1):
- VPS25 (E2F/DP family winged-helix DNA-binding domain-containing protein)
